Organism: Arabidopsis thaliana
Source: MapMan bin assignment (PLAZA 5.0)

Genes assigned to this bin (2):
- AT3G14390 (Pyridoxal-dependent decarboxylase family protein)
- AT5G11880 (Pyridoxal-dependent decarboxylase family protein)

MapMan bin: Amino acid metabolism > biosynthesis > aspartate family > aspartate-derived amino acids > lysine > diaminopimelate decarboxylase
Identifier: 4.1.2.2.3.5
Parent bin: Amino acid metabolism > biosynthesis > aspartate family > aspartate-derived amino acids > lysine
